Galactose metabolism - Candidatus Arsenophonus nilaparvatae HZAU 001
KEGG pathway aniv00052
Organism: Candidatus Arsenophonus nilaparvatae HZAU 001
The steps and any description are KEGG's general ones. This genome's genes are matched to them by orthology.
Only part of this genome's gene assignments is listed here.
Class: Metabolism > Carbohydrate metabolism

Reactions:
  UDP-alpha-D-galactose <=> UDP-glucose. UDP-glucose <=> UDP-alpha-D-galactose (R00291, EC 5.1.3.2). Catalysed by UDP-glucose 4-epimerase: galE (WH390_04175).
  D-Glucose 1-phosphate <=> alpha-D-Glucose 6-phosphate (R00959, EC 5.4.2.2). Catalysed by phosphoglucomutase: pgm (WH390_12400).
